Organism: Oryza sativa Japonica Group

Receptors in cell-cell communication lists:
- Os03g0333200: listed by PlantPhoneDB; from orthologs
- Os06g0126250: listed by PlantPhoneDB; from orthologs
- Os06g0334300: listed by PlantPhoneDB; from orthologs
- Q75IR9: listed by PlantPhoneDB; from orthologs
- Q94EF4: listed by PlantPhoneDB; from orthologs
- Q94HA8: listed by PlantPhoneDB; from orthologs

Ligand: Q7XTT9